MapMan bin: Amino acid metabolism > biosynthesis > aspartate family > aspartate-derived amino acids > methionine > salvage pathway > acireductone dioxygenase (ARD)
Species: Populus trichocarpa
Database: MapMan bin assignment (PLAZA 5.0)
Identifier: 4.1.2.2.6.4.5
Parent bin: Amino acid metabolism > biosynthesis > aspartate family > aspartate-derived amino acids > methionine > salvage pathway

Genes assigned to this bin (3):
- LOC7467506 (acireductone dioxygenase 2)
- Potri.010G082101
- LOC7473428 (acireductone dioxygenase 1)
